Pathway: Protein export - Nakamurella multipartita
KEGG pathway nml03060
Organism: Nakamurella multipartita (Prokaryotes > Bacteria > Actinomycetota > Nakamurella)
The steps and any description are KEGG's general ones. This genome's genes are matched to them by orthology.
Class: Genetic Information Processing > Folding, sorting and degradation

Genes:
* Namu_1147: preprotein translocase, SecY subunit [K03076]
* Namu_1012: preprotein translocase, SecE subunit [K03073]
* Namu_2803: preprotein translocase, SecG subunit [K03075]
* Namu_3391: protein-export membrane protein SecD [K03072]
* Namu_3390: protein-export membrane protein SecF [K03074]
* Namu_3392: preprotein translocase, YajC subunit [K03210]
* Namu_5412: 60 kDa inner membrane insertion protein [K03217]
* Namu_1366: preprotein translocase, SecA subunit [K03070; EC 7.4.2.8]
* Namu_3143: signal recognition particle protein [K03106; EC 3.6.5.4]
* ffs (Namu_R0009): SRP RNA; RNA component of signalrecognitionparti cle [K01983]
* Namu_3150: signal recognition particle-docking protein FtsY [K03110]
* Namu_3232: arsenite-activated ATPase ArsA [K01551; EC 7.3.2.7, 7.3.-.-]
* Namu_3893: twin-arginine translocation protein, TatA/E family subunit [K03116]
* Namu_3980: twin-arginine translocation protein, TatA/E family subunit [K03116]
* Namu_3891: hypothetical protein [K03117]
* Namu_2956: Sec-independent protein translocase, TatC subunit [K03118]
* Namu_3892: Sec-independent protein translocase, TatC subunit [K03118]
* Namu_3131: signal peptidase I [K03100; EC 3.4.21.89]
* Namu_3196: lipoprotein signal peptidase [K03101; EC 3.4.23.36]
* Namu_3518: peptidase S26B, signal peptidase [K13280; EC 3.4.21.89]
